Thiamine diphosphate biosynthesis in Polaribacter filamentus

Class: Cofactor biosynthesis. Proteins placed by automatic annotation (unreviewed entries).

Sub-pathway: thiamine diphosphate from thiamine phosphate
Step 1 of 1: thiamine-phosphate kinase (EC 2.7.4.16). Genes: thiL (BST83_17175, A0A2S7KKB6)
  thiamine phosphate + ATP = thiamine diphosphate + ADP [RHEA:15913]
